Regulon: Brast05G056900 targets (part 3 of 3)
Species: Brachypodium stacei
Database: PlantRegMap
Method: promoter scan with the factor's binding motif, no further support

Genes with the motif in their promoter, continued:
Brast07G011800, Brast07G012000, Brast07G012900, Brast07G013400, Brast07G013700, Brast07G014100, Brast07G014400, Brast07G015100, Brast07G015400, Brast07G016700, Brast07G016900, Brast07G017600, Brast07G018000, Brast07G020800, Brast07G021400, Brast07G021600, Brast07G021700, Brast07G022600, Brast07G022900, Brast07G024100, Brast07G024200, Brast07G024700, Brast07G025500, Brast07G026600, Brast07G027500,
Brast07G028000, Brast07G029300, Brast07G031100, Brast07G031400, Brast07G033000, Brast07G033100, Brast07G033500, Brast07G033600, Brast07G035200, Brast07G035700, Brast07G036000, Brast07G036800, Brast07G036900, Brast07G037000, Brast07G037100, Brast07G037300, Brast07G037400, Brast07G039900, Brast07G040000, Brast07G040300, Brast07G041000, Brast07G041200, Brast07G041400, Brast07G042600, Brast07G043400,
Brast07G043500, Brast07G043800, Brast07G045100, Brast07G045700, Brast07G046000, Brast07G047000, Brast07G047900, Brast07G048000, Brast07G048300, Brast07G048500, Brast07G049100, Brast07G051300, Brast07G052100, Brast07G052200, Brast07G053200, Brast07G054700, Brast07G055200, Brast07G056100, Brast07G057500, Brast07G058500, Brast07G058600, Brast07G058800, Brast07G058900, Brast07G059400, Brast07G059600,
Brast07G059800, Brast07G060100, Brast07G060600, Brast07G061900, Brast07G062100, Brast07G062200, Brast07G062300, Brast07G065000, Brast07G065400, Brast07G065700, Brast07G065900, Brast07G066100, Brast07G066400, Brast07G066700, Brast07G066900, Brast07G067400, Brast07G068900, Brast07G069600, Brast07G071100, Brast07G071300, Brast07G071900, Brast07G074100, Brast07G074200, Brast07G076500, Brast07G079700,
Brast07G080300, Brast07G081200, Brast07G082100, Brast07G082200, Brast07G082500, Brast07G083900, Brast07G084900, Brast07G085100, Brast07G085200, Brast07G085800, Brast07G087600, Brast07G089100, Brast07G089500, Brast07G091100, Brast07G092000, Brast07G092100, Brast07G093100, Brast07G093900, Brast07G094200, Brast07G094500, Brast07G095000, Brast07G095200, Brast07G095500, Brast07G095800, Brast07G096000,
Brast07G096500, Brast07G097100, Brast07G097600, Brast07G098400, Brast07G098600, Brast07G099600, Brast07G100300, Brast07G100900, Brast07G103800, Brast07G104100, Brast07G104300, Brast07G105600, Brast07G105700, Brast07G106000, Brast07G106700, Brast07G110100, Brast07G110200, Brast07G111000, Brast07G111700, Brast07G111800, Brast07G112800, Brast07G113500, Brast07G114200, Brast07G116200, Brast07G116300,
Brast07G116600, Brast07G119400, Brast07G120000, Brast07G120800, Brast07G121300, Brast07G122400, Brast07G122600, Brast07G122800, Brast07G123400, Brast07G123800, Brast07G124500, Brast07G124700, Brast07G125400, Brast07G126000, Brast07G126400, Brast07G126800, Brast07G127700, Brast07G129100, Brast07G130600, Brast07G130800, Brast07G132400, Brast07G132600, Brast07G132800, Brast07G133500, Brast07G134600,
Brast07G134700, Brast07G134900, Brast07G135100, Brast07G135400, Brast07G136000, Brast07G137000, Brast07G138200, Brast07G139100, Brast07G140900, Brast07G141400, Brast07G142100, Brast07G143400, Brast07G144200, Brast07G144600, Brast07G145900, Brast07G146800, Brast07G147500, Brast07G148600, Brast07G148800, Brast07G150800, Brast07G151100, Brast07G151900, Brast07G152100, Brast07G152400, Brast07G152700,
Brast07G153500, Brast07G153600, Brast07G154600, Brast07G155100, Brast07G155500, Brast07G156200, Brast07G157000, Brast07G157600, Brast07G158500, Brast07G158900, Brast07G159000, Brast07G159100, Brast07G159300, Brast07G161300, Brast07G162500, Brast07G162700, Brast07G163200, Brast07G164000, Brast07G164200, Brast07G165000, Brast07G165100, Brast07G165300, Brast07G165400, Brast07G165900, Brast07G167200,
Brast07G167400, Brast07G168500, Brast07G169000, Brast07G169900, Brast07G170500, Brast07G172000, Brast07G172300, Brast07G174400, Brast07G174900, Brast07G175600, Brast07G175700, Brast07G176000, Brast07G178300, Brast07G179800, Brast07G181200, Brast07G181300, Brast07G181500, Brast07G182300, Brast07G184100, Brast07G185500, Brast07G185600, Brast07G187400, Brast07G187700, Brast07G187900, Brast07G188300,
Brast07G190000, Brast07G190300, Brast07G191200, Brast07G192700, Brast07G194400, Brast07G194500, Brast07G195000, Brast07G195500, Brast07G196700, Brast07G196900, Brast07G200000, Brast07G200200, Brast07G200400, Brast07G200500, Brast07G201700, Brast07G202000, Brast07G202300, Brast07G202400, Brast07G203700, Brast07G204700, Brast07G206900, Brast07G207000, Brast07G207500, Brast07G208700, Brast07G209300,
Brast07G209900, Brast07G211200, Brast07G211400, Brast07G215500, Brast07G215600, Brast07G216100, Brast07G217000, Brast07G217600, Brast07G217900, Brast07G218000, Brast07G218100, Brast07G218900, Brast07G219600, Brast07G220000, Brast07G221500, Brast07G221600, Brast07G221900, Brast07G222400, Brast07G222900, Brast07G223800, Brast07G224100, Brast07G226100, Brast07G226200, Brast07G227200, Brast07G227500,
Brast07G228200, Brast07G228600, Brast07G228700, Brast07G230800, Brast07G231200, Brast07G231700, Brast07G231800, Brast07G231900, Brast07G234000, Brast07G234300, Brast07G235400, Brast07G235800, Brast07G236500, Brast07G237100, Brast07G237300, Brast07G238500, Brast07G238600, Brast07G239200, Brast07G239300, Brast07G240200, Brast07G240500, Brast07G240900, Brast07G241200, Brast07G241300, Brast07G242300,
Brast07G242900, Brast07G243100, Brast07G243600, Brast07G243800, Brast07G244000, Brast07G244800, Brast07G245800, Brast08G000500, Brast08G000600, Brast08G002400, Brast08G003500, Brast08G004200, Brast08G004600, Brast08G004900, Brast08G005400, Brast08G005900, Brast08G006000, Brast08G006100, Brast08G006500, Brast08G006800, Brast08G007300, Brast08G007500, Brast08G007800, Brast08G008000, Brast08G009700,
Brast08G009800, Brast08G010400, Brast08G011500, Brast08G012800, Brast08G013000, Brast08G014900, Brast08G016500, Brast08G017400, Brast08G017900, Brast08G018000, Brast08G018300, Brast08G018500, Brast08G019000, Brast08G019300, Brast08G020000, Brast08G020100, Brast08G020200, Brast08G021400, Brast08G022700, Brast08G022800, Brast08G023600, Brast08G023900, Brast08G024200, Brast08G024400, Brast08G024600,
Brast08G024900, Brast08G025900, Brast08G026300, Brast08G026400, Brast08G026500, Brast08G029100, Brast08G029700, Brast08G030200, Brast08G033400, Brast08G033800, Brast08G034300, Brast08G034500, Brast08G035200, Brast08G035900, Brast08G036400, Brast08G036700, Brast08G036800, Brast08G037100, Brast08G037600, Brast08G037900, Brast08G038000, Brast08G038500, Brast08G038600, Brast08G039000, Brast08G040100,
Brast08G040300, Brast08G042000, Brast08G046500, Brast08G047200, Brast08G047700, Brast08G048300, Brast08G052600, Brast08G053100, Brast08G054300, Brast08G054600, Brast08G055800, Brast08G056000, Brast08G056600, Brast08G057200, Brast08G058800, Brast08G059600, Brast08G059800, Brast08G060300, Brast08G060800, Brast08G062000, Brast08G062300, Brast08G062600, Brast08G063000, Brast08G064000, Brast08G064100,
Brast08G064600, Brast08G065100, Brast08G065300, Brast08G065500, Brast08G065800, Brast08G066300, Brast08G066800, Brast08G067000, Brast08G067600, Brast08G067800, Brast08G068400, Brast08G069200, Brast08G069800, Brast08G070300, Brast08G071200, Brast08G074300, Brast08G074600, Brast08G075200, Brast08G076200, Brast08G077300, Brast08G077700, Brast08G078600, Brast08G079500, Brast08G080000, Brast08G081400,
Brast08G082000, Brast08G082600, Brast08G083800, Brast08G085100, Brast08G085800, Brast08G090100, Brast08G090200, Brast08G092300, Brast08G092500, Brast08G094800, Brast08G095800, Brast08G096000, Brast08G096400, Brast08G099700, Brast08G100100, Brast08G101500, Brast08G101900, Brast08G102000, Brast08G107500, Brast08G107900, Brast08G108200, Brast08G109100, Brast08G109200, Brast08G111700, Brast08G116300,
Brast08G118200, Brast08G119100, Brast08G120200, Brast08G121100, Brast08G121600, Brast08G122000, Brast08G122200, Brast08G127400, Brast08G128000, Brast08G128800, Brast08G129300, Brast08G129400, Brast08G129800, Brast08G131900, Brast08G133000, Brast08G135100, Brast08G135200, Brast08G135800, Brast08G136800, Brast08G137400, Brast08G137800, Brast08G138700, Brast08G139600, Brast08G140400, Brast08G141000,
Brast08G141100, Brast08G141600, Brast08G142400, Brast08G142600, Brast08G143100, Brast08G143900, Brast08G145000, Brast08G145100, Brast08G145700, Brast08G146900, Brast08G147700, Brast08G148200, Brast08G148300, Brast08G148500, Brast08G152400, Brast08G153100, Brast08G155500, Brast08G156200, Brast08G156600, Brast08G157000, Brast08G157600, Brast08G159600, Brast08G161400, Brast08G162000, Brast08G162200,
Brast08G163100, Brast08G163600, Brast08G164300, Brast08G165400, Brast08G167500, Brast08G167700, Brast08G168400, Brast08G168800, Brast08G169100, Brast08G169300, Brast08G169800, Brast08G171200, Brast08G172300, Brast08G173300, Brast08G175800, Brast08G176500, Brast08G178100, Brast08G178700, Brast08G178900, Brast08G181400, Brast08G181800, Brast08G182900, Brast08G184300, Brast08G184800, Brast08G184900,
Brast08G186000, Brast08G186200, Brast08G186900, Brast08G187900, Brast08G188600, Brast08G188900, Brast08G189000, Brast08G189400, Brast08G192200, Brast08G192600, Brast08G194500, Brast08G195100, Brast08G195200, Brast08G195900, Brast08G196500, Brast08G196600, Brast08G197300, Brast08G197400, Brast08G197700, Brast08G197900, Brast08G198200, Brast08G198400, Brast08G199100, Brast08G200600, Brast08G200700,
Brast08G201700, Brast08G201900, Brast08G202000, Brast08G202300, Brast08G202900, Brast08G203300, Brast08G204000, Brast08G204300, Brast08G204600, Brast08G205000, Brast08G206400, Brast08G207200, Brast08G208100, Brast08G208200, Brast08G208300, Brast08G208400, Brast08G210400, Brast08G210700, Brast08G211000, Brast08G211300, Brast08G212000, Brast08G212200, Brast08G212600, Brast08G213300, Brast08G213700,
Brast08G213900, Brast08G214000, Brast08G214100, Brast08G214500, Brast08G217800, Brast08G218600, Brast08G218800, Brast08G219000, Brast08G219200, Brast08G219300, Brast08G219700, Brast08G222400, Brast08G222800, Brast08G223200, Brast08G223300, Brast08G227600, Brast08G227800, Brast08G227900, Brast08G229000, Brast08G229100, Brast08G229200, Brast08G229700, Brast08G229900, Brast08G230500, Brast08G230700,
Brast08G231600, Brast08G232300, Brast08G232700, Brast08G233100, Brast08G233300, Brast08G233700, Brast08G233800, Brast08G234500, Brast08G235500, Brast08G236700, Brast08G236800, Brast08G238500, Brast08G238600, Brast08G238900, Brast08G239000, Brast08G239300, Brast08G240300, Brast08G241200, Brast08G242500, Brast08G244100, Brast08G244900, Brast08G245000, Brast08G245400, Brast08G246900, Brast08G247300,
Brast08G247400, Brast08G248200, Brast08G248500, Brast08G248800, Brast08G249700, Brast08G249900, Brast08G250300, Brast09G000100, Brast09G000400, Brast09G002300, Brast09G002400, Brast09G002600, Brast09G002800, Brast09G004300, Brast09G004600, Brast09G004700, Brast09G004800, Brast09G004900, Brast09G005500, Brast09G006400, Brast09G008600, Brast09G009400, Brast09G009600, Brast09G010300, Brast09G010400,
Brast09G010500, Brast09G010600, Brast09G011400, Brast09G011700, Brast09G013000, Brast09G014500, Brast09G016100, Brast09G016200, Brast09G017000, Brast09G017400, Brast09G018000, Brast09G018400, Brast09G018900, Brast09G019700, Brast09G020000, Brast09G020400, Brast09G020500, Brast09G021200, Brast09G022900, Brast09G023000, Brast09G023300, Brast09G023400, Brast09G023800, Brast09G025400, Brast09G026300,
Brast09G029200, Brast09G029300, Brast09G030200, Brast09G030300, Brast09G031600, Brast09G032900, Brast09G033100, Brast09G033200, Brast09G033300, Brast09G037100, Brast09G037300, Brast09G037400, Brast09G037600, Brast09G037800, Brast09G039500, Brast09G041200, Brast09G041500, Brast09G042300, Brast09G044100, Brast09G044500, Brast09G045600, Brast09G046500, Brast09G046600, Brast09G047400, Brast09G049100,
Brast09G049200, Brast09G049400, Brast09G049800, Brast09G049900, Brast09G050000, Brast09G050400, Brast09G051400, Brast09G052200, Brast09G053800, Brast09G054300, Brast09G054800, Brast09G055000, Brast09G055900, Brast09G058800, Brast09G062900, Brast09G064100, Brast09G064800, Brast09G064900, Brast09G065100, Brast09G065300, Brast09G065600, Brast09G066500, Brast09G068900, Brast09G070400, Brast09G073800,
Brast09G076200, Brast09G076800, Brast09G077600, Brast09G078700, Brast09G080000, Brast09G080200, Brast09G080400, Brast09G081500, Brast09G082700, Brast09G083300, Brast09G084200, Brast09G084300, Brast09G084900, Brast09G085000, Brast09G085400, Brast09G086000, Brast09G087200, Brast09G087400, Brast09G088000, Brast09G088600, Brast09G090200, Brast09G090300, Brast09G091200, Brast09G091400, Brast09G091900,
Brast09G092000, Brast09G093000, Brast09G094200, Brast09G096000, Brast09G096400, Brast09G097400, Brast09G098500, Brast09G099500, Brast09G100000, Brast09G100500, Brast09G101300, Brast09G103400, Brast09G105100, Brast09G105200, Brast09G105600, Brast09G106200, Brast09G107700, Brast09G108000, Brast09G108200, Brast09G108600, Brast09G111100, Brast09G113000, Brast09G115900, Brast09G117800, Brast09G118100,
Brast09G118700, Brast09G119900, Brast09G120800, Brast09G121700, Brast09G122200, Brast09G122400, Brast09G123700, Brast09G124100, Brast09G125400, Brast09G125500, Brast09G127000, Brast09G127900, Brast09G131000, Brast09G131100, Brast09G131700, Brast09G132000, Brast09G134900, Brast09G135100, Brast09G135900, Brast09G136100, Brast09G136900, Brast09G138300, Brast09G138900, Brast09G139200, Brast09G139700,
Brast09G140400, Brast09G140600, Brast09G144900, Brast09G145100, Brast09G147700, Brast09G148100, Brast09G148200, Brast09G148700, Brast09G150100, Brast09G150200, Brast09G150500, Brast09G151700, Brast09G152400, Brast09G153700, Brast09G153800, Brast09G155700, Brast09G155800, Brast09G159300, Brast09G159700, Brast09G162200, Brast09G162300, Brast09G162500, Brast09G163900, Brast09G164600, Brast09G164700,
Brast09G165000, Brast09G165900, Brast09G166000, Brast09G168500, Brast09G170000, Brast09G170300, Brast09G170400, Brast09G170500, Brast09G170800, Brast09G171300, Brast09G171400, Brast09G171600, Brast09G171700, Brast09G173400, Brast09G173700, Brast09G175300, Brast09G177500, Brast09G177700, Brast09G178500, Brast09G179600, Brast09G181100, Brast09G182500, Brast09G184100, Brast09G184200, Brast09G186200,
Brast09G187600, Brast09G190200, Brast09G191700, Brast09G193300, Brast09G193400, Brast09G193800, Brast09G193900, Brast09G194100, Brast09G195700, Brast09G195800, Brast09G196000, Brast09G198300, Brast09G198500, Brast09G198600, Brast09G199600, Brast09G200700, Brast09G200800, Brast09G201900, Brast09G203200, Brast09G205200, Brast09G205600, Brast09G206400, Brast09G206500, Brast09G207300, Brast09G207400,
Brast09G207900, Brast09G208100, Brast09G208800, Brast09G209800, Brast09G210000, Brast09G212800, Brast09G213900, Brast09G214700, Brast09G214900, Brast09G216100, Brast09G216400, Brast09G216800, Brast09G217700, Brast09G217800, Brast09G218800, Brast09G220100, Brast09G220700, Brast09G221400, Brast09G223500, Brast09G224700, Brast09G224900, Brast09G225000, Brast09G225800, Brast09G225900, Brast09G226000,
Brast09G230300, Brast09G230700, Brast09G231700, Brast09G231900, Brast09G233100, Brast09G233900, Brast09G234400, Brast09G234600, Brast09G235000, Brast09G235800, Brast09G236200, Brast09G238100, Brast09G238300, Brast09G239900, Brast09G240500, Brast09G240600, Brast09G240700, Brast09G241200, Brast09G242500, Brast09G242600, Brast09G242700, Brast09G244000, Brast09G244400, Brast09G245000, Brast09G246000,
Brast09G246100, Brast09G247200, Brast09G247400, Brast09G248000, Brast09G248200, Brast09G248500, Brast09G248600, Brast09G248700, Brast09G248800, Brast09G249500, Brast09G250300, Brast09G251400, Brast09G251500, Brast09G251700, Brast09G251800, Brast09G251900, Brast09G252800, Brast09G253000, Brast09G253500, Brast09G254600, Brast09G254800, Brast09G254900, Brast09G255900, Brast09G256600, Brast09G257700,
Brast09G258600, Brast09G260500, Brast09G260600, Brast09G261400, Brast09G261800, Brast09G262200, Brast09G262400, Brast09G262900, Brast09G263100, Brast09G263300, Brast09G263500, Brast09G263700, Brast09G263800, Brast09G263900, Brast09G264100, Brast09G264400, Brast09G264700, Brast09G264900, Brast09G266500, Brast09G266700, Brast09G267300, Brast09G267400, Brast09G267600, Brast09G268000, Brast09G268100,
Brast09G268400, Brast09G269400, Brast09G270000, Brast09G270800, Brast09G271100, Brast10G001200, Brast10G001300, Brast10G001800, Brast10G002000, Brast10G002200, Brast10G003300, Brast10G003400, Brast10G003800, Brast10G005400, Brast10G006500, Brast10G007400, Brast10G009900, Brast10G010000, Brast10G010100, Brast10G010400, Brast10G011100, Brast10G012200, Brast10G012300, Brast10G012700, Brast10G012800,
Brast10G013400, Brast10G014400, Brast10G015600, Brast10G016000, Brast10G016200, Brast10G016600, Brast10G016800, Brast10G017000, Brast10G017100, Brast10G017300, Brast10G018800, Brast10G019100, Brast10G020900, Brast10G021100, Brast10G021300, Brast10G022500, Brast10G022700, Brast10G022900, Brast10G023800, Brast10G024300, Brast10G027100, Brast10G028500, Brast10G028600, Brast10G030700, Brast10G030900,
Brast10G031100, Brast10G031200, Brast10G031300, Brast10G031500, Brast10G031800, Brast10G031900, Brast10G033400, Brast10G033500, Brast10G035500, Brast10G035800, Brast10G036500, Brast10G037800, Brast10G038100, Brast10G038600, Brast10G039800, Brast10G040500, Brast10G040600, Brast10G041100, Brast10G042200, Brast10G042300, Brast10G042500, Brast10G042800, Brast10G043400, Brast10G043900, Brast10G044100,
Brast10G045600, Brast10G046200, Brast10G047000, Brast10G047200, Brast10G048600, Brast10G051000, Brast10G051300, Brast10G051400, Brast10G052700, Brast10G053400, Brast10G054200, Brast10G057500, Brast10G060000, Brast10G060600, Brast10G063900, Brast10G064100, Brast10G064400, Brast10G066200, Brast10G066300, Brast10G067100, Brast10G067800, Brast10G067900, Brast10G068000, Brast10G068500, Brast10G068600,
Brast10G069200, Brast10G069300, Brast10G069500, Brast10G069900, Brast10G070000, Brast10G070200, Brast10G070300, Brast10G070400, Brast10G071400, Brast10G071600, Brast10G071800, Brast10G072200, Brast10G073600, Brast10G073700, Brast10G074300, Brast10G075300, Brast10G075400, Brast10G076000, Brast10G076300, Brast10G077000, Brast10G077100, Brast10G079800, Brast10G081300, Brast10G082400, Brast10G082900,
Brast10G083100, Brast10G083500, Brast10G084400, Brast10G084500, Brast10G085200, Brast10G085400, Brast10G086600, Brast10G086900, Brast10G089500, Brast10G089700, Brast10G090600, Brast10G090700, Brast10G091500, Brast10G092300, Brast10G093100, Brast10G094100, Brast10G094600, Brast10G094700, Brast10G096400, Brast10G097200, Brast10G097300, Brast10G097900, Brast10G098500, Brast10G099400, Brast10G099900,
Brast10G100500, Brast10G101300, Brast10G102800, Brast10G104000, Brast10G105700, Brast10G106500, Brast10G107100, Brast10G109300, Brast10G109400, Brast10G109500, Brast10G110300, Brast10G113100, Brast10G114600, Brast10G116400, Brast10G117000, Brast10G117300, Brast10G118700, Brast10G118800, Brast10G120800, Brast10G121100, Brast10G122500, Brast10G123300, Brast10G124000, Brast10G124200, Brast10G124600,
Brast10G124700, Brast10G125100, Brast10G125700, Brast10G125800, Brast10G129600, Brast10G130300, Brast10G130700, Brast10G130800, Brast10G131200, Brast10G131300, Brast10G131600, Brast10G131700, Brast10G131800, Brast10G132500, Brast10G133900, Brast10G134100, Brast10G134900, Brast10G135200, Brast10G135400, Brast10G135800, Brast10G136300, Brast10G137300, Brast10G137800, Brast10G139200, Brast10G139800,
Brast10G139900, Brast10G140000, Brast10G140600, Brast10G140700, Brast10G141100, Brast10G141500, Brast10G141600, Brast10G142400, Brast10G143100, Brast10G145000, Brast10G145400, Brast10G146000, Brast10G146800, Brast10G147400, Brast10G148300, Brast10G150000, Brast10G150200, Brast10G150300, Brast10G150600, Brast10G151500, Brast10G151900, Brast10G152100, Brast10G152200, Brast10G152300, Brast10G152500,
Brast10G155300, Brast10G156000, Brast10G156500, Brast10G157300, Brast10G157400, Brast10G158900, Brast10G159000, Brast10G160000, Brast10G160200, Brast10G160800, Brast10G161100, Brast10G162500, Brast10G163600, Brast10G164500, Brast10G164600, Brast10G164900, Brast10G165100, Brast10G165600, Brast10G166100, Brast10G167800, Brast10G168900, Brast10G170400, Brast10G171300, Brast10G171500, Brast10G171700,
Brast10G172900, Brast10G174900, Brast10G176100, Brast10G176300, Brast10G176500, Brast10G177400, Brast10G177500, Brast10G177700, Brast10G178100, Brast10G178200, Brast10G178500, Brast10G181100, Brast10G182000, Brast10G182300, Brast10G182600, Brast10G184100, Brast10G184900, Brast10G185200, Brast10G187400, Brast10G187800, Brast10G189000, Brast10G189800, Brast10G192300, Brast10G192400, Brast10G192600,
Brast10G193800, Brast10G194100, Brast10G194300, Brast10G196300, Brast10G196800, Brast10G196900, Brast10G197400, Brast10G197700, Brast10G198100, Brast10G199900, BrastK001000
